Organism: Paenibacillus piri. Proteins placed by automatic annotation (unreviewed entries).

Sub-pathway: allantoate from (S)-allantoin
Step 1 of 1: allantoinase (EC 3.5.2.5). Genes: allB (E1757_02655, A0A4R5KZN7)
  (S)-allantoin + H2O = allantoate + H(+) [RHEA:17029]

Pathway: (S)-allantoin degradation (nitrogen metabolism) in Paenibacillus piri.
